Fatty acid beta-oxidation in Aythya fuligula

Class: Lipid metabolism. Proteins placed by automatic annotation (unreviewed entries).

Member: carnitine O-palmitoyltransferase (EC 2.3.1.21). Genes: CPT1A (A0A6J3D396)
  (R)-carnitine + hexadecanoyl-CoA = O-hexadecanoyl-(R)-carnitine + CoA [RHEA:12661]
Member: carnitine O-palmitoyltransferase (EC 2.3.1.21); carnitine O-octanoyltransferase (EC 2.3.1.137). Genes: CPT2 (A0A6J3DBQ3)
  (R)-carnitine + hexadecanoyl-CoA = O-hexadecanoyl-(R)-carnitine + CoA [RHEA:12661]
  octanoyl-CoA + (R)-carnitine = O-octanoyl-(R)-carnitine + CoA [RHEA:17177]
  4,8-dimethylnonanoyl-CoA + (R)-carnitine = O-4,8-dimethylnonanoyl-(R)-carnitine + CoA [RHEA:44860]
  eicosanoyl-CoA + (R)-carnitine = O-eicosanoyl-(R)-carnitine + CoA [RHEA:44844]
  (9Z)-tetradecenoyl-CoA + (R)-carnitine = O-(9Z)-tetradecenoyl-(R)-carnitine + CoA [RHEA:44848]
  (R)-carnitine + (9Z)-octadecenoyl-CoA = O-(9Z)-octadecenoyl-(R)-carnitine + CoA [RHEA:44856]
  decanoyl-CoA + (R)-carnitine = O-decanoyl-(R)-carnitine + CoA [RHEA:44828]
  (R)-carnitine + octadecanoyl-CoA = O-octadecanoyl-(R)-carnitine + CoA [RHEA:44840]
  (5Z)-tetradecenoyl-CoA + (R)-carnitine = O-(5Z)-tetradecenoyl-(R)-carnitine + CoA [RHEA:44852]
  dodecanoyl-CoA + (R)-carnitine = O-dodecanoyl-R-carnitine + CoA [RHEA:40279]
  tetradecanoyl-CoA + (R)-carnitine = O-tetradecanoyl-(R)-carnitine + CoA [RHEA:44832]
Member: enoyl-CoA hydratase (EC 4.2.1.17); long-chain-3-hydroxyacyl-CoA dehydrogenase (EC 1.1.1.211). Genes: HADHA (A0A6J3CSH8)
  a (3S)-3-hydroxyacyl-CoA = a (2E)-enoyl-CoA + H2O [RHEA:16105]
  a 4-saturated-(3S)-3-hydroxyacyl-CoA = a (3E)-enoyl-CoA + H2O [RHEA:20724]
  (3S)-hydroxyhexadecanoyl-CoA + NAD(+) = 3-oxohexadecanoyl-CoA + NADH + H(+) [RHEA:31159]
  (3S)-hydroxydecanoyl-CoA + NAD(+) = 3-oxodecanoyl-CoA + NADH + H(+) [RHEA:31187]
  (3S)-hydroxyoctanoyl-CoA + NAD(+) = 3-oxooctanoyl-CoA + NADH + H(+) [RHEA:31195]
  (3S)-hydroxyhexadecanoyl-CoA = (2E)-hexadecenoyl-CoA + H2O [RHEA:31163]
  (3S)-hydroxyoctanoyl-CoA = (2E)-octenoyl-CoA + H2O [RHEA:31199]
  (3S)-3-hydroxydodecanoyl-CoA = (2E)-dodecenoyl-CoA + H2O [RHEA:31075]
  (3S)-3-hydroxydodecanoyl-CoA + NAD(+) = 3-oxododecanoyl-CoA + NADH + H(+) [RHEA:31179]
  (3S)-hydroxytetradecanoyl-CoA + NAD(+) = 3-oxotetradecanoyl-CoA + NADH + H(+) [RHEA:31167]
  1'-[1,2-di-(9Z,12Z-octadecadienoyl)-sn-glycero-3-phospho]-3'-[1-(9Z,12Z-octadecadienoyl)-sn-glycero-3-phospho]-glycerol + hexadecanoyl-CoA = 1'-[1,2-di-(9Z,12Z-octadecadienoyl)-sn-glycero-3-phospho]-3'-[1-(9Z,12Z-octadecadienoyl)-2-hexadecanoyl-sn-glycero-3-phospho]-glycerol + CoA [RHEA:43680]
  a long-chain (3S)-3-hydroxy fatty acyl-CoA + NAD(+) = a long-chain 3-oxo-fatty acyl-CoA + NADH + H(+) [RHEA:52656]
  1'-[1,2-di-(9Z,12Z-octadecadienoyl)-sn-glycero-3-phospho]-3'-[1-(9Z,12Z-octadecadienoyl)-sn-glycero-3-phospho]-glycerol + (9Z)-octadecenoyl-CoA = 1'-[1,2-di-(9Z,12Z-octadecadienoyl)-sn-glycero-3-phospho]-3'-[1-(9Z,12Z-octadecadienoyl)-2-(9Z-octadecenoyl)-sn-glycero-3-phospho]-glycerol + CoA [RHEA:43676]
  1'-[1,2-di-(9Z,12Z-octadecadienoyl)-sn-glycero-3-phospho]-3'-[1-(9Z,12Z-octadecadienoyl)-sn-glycero-3-phospho]-glycerol + (9Z,12Z)-octadecadienoyl-CoA = 1',3'-bis-[1,2-di-(9Z,12Z-octadecadienoyl)-sn-glycero-3-phospho]-glycerol + CoA [RHEA:43672]
Member: carnitine O-octanoyltransferase (EC 2.3.1.137). Genes: CROT (A0A6J3CNH0)
  octanoyl-CoA + (R)-carnitine = O-octanoyl-(R)-carnitine + CoA [RHEA:17177]
  4,8-dimethylnonanoyl-CoA + (R)-carnitine = O-4,8-dimethylnonanoyl-(R)-carnitine + CoA [RHEA:44860]
Member: 3-hydroxyacyl-CoA dehydrogenase (EC 1.1.1.35); enoyl-CoA hydratase (EC 4.2.1.17); Delta(3)-Delta(2)-enoyl-CoA isomerase (EC 5.3.3.8). Genes: EHHADH (A0A6J3DJ11)
  a (3S)-3-hydroxyacyl-CoA + NAD(+) = a 3-oxoacyl-CoA + NADH + H(+) [RHEA:22432]
  a 4-saturated-(3S)-3-hydroxyacyl-CoA = a (3E)-enoyl-CoA + H2O [RHEA:20724]
  a (3E)-enoyl-CoA = a 4-saturated (2E)-enoyl-CoA [RHEA:45228]
  a (3Z)-enoyl-CoA = a 4-saturated (2E)-enoyl-CoA [RHEA:45900]
  (3S)-hydroxyhexadecanoyl-CoA + NAD(+) = 3-oxohexadecanoyl-CoA + NADH + H(+) [RHEA:31159]
  (3S)-hydroxyhexanoyl-CoA = (2E)-hexenoyl-CoA + H2O [RHEA:30547]
  (3S)-hydroxydecanoyl-CoA = (2E)-decenoyl-CoA + H2O [RHEA:31191]
  (3S)-hydroxydecanoyl-CoA + NAD(+) = 3-oxodecanoyl-CoA + NADH + H(+) [RHEA:31187]
  (3E)-decenoyl-CoA = (2E)-decenoyl-CoA [RHEA:45752]
  (3E)-hexenoyl-CoA = (2E)-hexenoyl-CoA [RHEA:45736]
  (3S)-hydroxyhexadecanoyl-CoA = (2E)-hexadecenoyl-CoA + H2O [RHEA:31163]
  (3E,5Z)-octadienoyl-CoA = (2E,5Z)-octadienoyl-CoA [RHEA:49932]
  (3Z)-hexenoyl-CoA = (2E)-hexenoyl-CoA [RHEA:45748]
  (3E,5Z)-tetradecadienoyl-CoA = (2E,5Z)-tetradecadienoyl-CoA [RHEA:47464]
  (2E)-hexadecenedioyl-CoA + H2O = (3S)-hydroxyhexadecanedioyl-CoA [RHEA:40259]
  (2S,3S)-3-hydroxy-2-methylbutanoyl-CoA = (2E)-2-methylbut-2-enoyl-CoA + H2O [RHEA:31119]
  (3S)-hydroxyhexadecanedioyl-CoA + NAD(+) = 3-oxohexadecanedioyl-CoA + NADH + H(+) [RHEA:40267]
Other members. Genes: HSD17B4 (A0A6J3EKJ4)
